Organism: Dianthus caryophyllus
Source: CarnationCyc enzyme list, placed on PMN pathways by enzyme name (computationally predicted pathway/genome database)

Steps:
1. a [glycerolipid]-linoleate + 2 reduced ferredoxin [iron-sulfur] cluster + dioxygen + 2 H+ => a [glycerolipid]-α-linolenate + 2 oxidized ferredoxin [iron-sulfur] cluster + 2 H2O (EC 1.14.19.35)
   enzyme: linolenoyl-lipid 15-desaturase, encoded by DCA35478, DCA40212
2. a [glycerolipid]-linoleate + 2 ferrocytochrome b5 + dioxygen + 2 H+ => a [glycerolipid]-α-linolenate + 2 ferricytochrome b5 + 2 H2O (EC 1.14.19.25)
   enzyme: linolenoyl-lipid 15-desaturase, encoded by DCA35478, DCA40212

Genes (2): DCA35478, DCA40212

The pathway described above is: α-linolenate biosynthesis I (plants and red algae)

Identifier: PWY-5997
Pathway class: α-Linolenate Biosynthesis
Linked pathways: a [glycerolipid]-α-linolenate -> arachidonate biosynthesis I (6-desaturase, lower eukaryotes)
Evidence in the reference record: computational

Summary (from the reference record of this pathway):
General Background α-linolenate (often refferred to as simply linolenate) is a polyunsaturated fatty acid (18:3) that is an important constituent of plant membranes. It is also known as an ω-3 fatty acid, referring to the position of the first double bond from the methyl end of the fatty acid. Seed oils are the richest sources of α-linolenate, especially those of rapeseed (canola), soybeans, walnuts, flaxseed (Linseed), perilla, chia and hemp. It is also common in the lipids that are found in thylakoid membranes in the green leaves of broadleaf plants, and in cyanobacteria and alga [PMID 4621688, 414660]. α-linolenate is an essential fatty acid for animals, and is considered an essential dietary requirement for all mammals. About This Pathway In all plant tissues, the major glycerolipids are first synthesized using only palmityl (16:0) and oleoyl (18:1) acyl groups, the products of the plastidic saturated fatty acid synthesis (see palmitate biosynthesis II (bacteria and plants), stearate biosynthesis II (plants) and oleate biosynthesis I (plants)). Subsequent desaturation of the fatty acids to the highly unsaturated forms typical of the membranes of plant cells is carried while they are already attached to lipids. Most of the oleoyl-[acp] is released from the [acp]-moiety and exported from the plastid to the endoplasmic reticulum (ER), and is converted to oleoyl-CoA in the process by the plastidic acyl-CoA synthetase. The oleoyl-CoA is incorporated into lipids, forming a 1,2-diacyl-sn-glycerol-3-phosphate, a diacylglycerol, and a phosphatidylcholine. Further desaturation of the oleoyl groups to linoleoyl groups in the ER occurrs while incorporated into lipids. The first step, which produces a lipid linoleoyl group, is catalyzed by the fatty acyl Δ15 desaturase (endoplasmic reticulum), encoded by the FAD2 gene. The second step, which produces a lipid α-linolenoyl group, is catalyzed by the FAD3-encoded fatty acyl Δ15 desaturase (endoplasmic reticulum). A smaller portion of the oleoyl-[acp] molecules can be incorporated into a 1,2-diacyl-sn-glycerol-3-phosphate and a diacylglycerol within the chloroplast. In this case, the desaturation to a lipid linoleoyl group occurs by a plastidic desaturase, which is encoded by the FAD6 gene, and further desaturation into a lipid α-linolenoyl group is catalyzed by two plastidic desaturases, encoded by the FAD7 and FAD8 genes [PMID 12232435, 11814526].
